DTDP-L-rhamnose biosynthesis in Desulfonema ishimotonii

Class: Carbohydrate biosynthesis. Proteins placed by automatic annotation (unreviewed entries).

Member: dTDP-4-dehydrorhamnose 3,5-epimerase (EC 5.1.3.13). Genes: DENIS_5042 (A0A401G480)
  dTDP-4-dehydro-6-deoxy-alpha-D-glucose = dTDP-4-dehydro-beta-L-rhamnose [RHEA:16969]
Member: dTDP-4-dehydrorhamnose reductase (EC 1.1.1.133). Genes: DENIS_5041 (A0A401G4C1)
  dTDP-beta-L-rhamnose + NADP(+) = dTDP-4-dehydro-beta-L-rhamnose + NADPH + H(+) [RHEA:21796]
